MapMan bin: External stimuli response > light > red/far red light > transcriptional regulator (PIF)
Species: Brassica rapa
Database: MapMan bin assignment (PLAZA 5.0)
Identifier: 26.1.1.7
Parent bin: External stimuli response > light > red/far red light

Genes assigned to this bin (4):
BraA03t11605Z, BraA06t23833Z, BraA09t40584Z, BraA09t41891Z
